PpGpp biosynthesis in Mycobacterium kyorinense

Class: Purine metabolism. Proteins placed by automatic annotation (unreviewed entries).

Sub-pathway: ppGpp from GTP
Step 1 of 2: GTP diphosphokinase (EC 2.7.6.5). Genes: AWC14_12100 (A0A1X1XL62)
  GTP + ATP = guanosine 3'-diphosphate 5'-triphosphate + AMP [RHEA:22088]
